Pathway: Terpenoid backbone biosynthesis - Brenneria rubrifaciens
KEGG pathway brb00900
Organism: Brenneria rubrifaciens (Prokaryotes > Bacteria > Enterobacteria > Brenneria)
Projected from a reference pathway through KEGG orthologs, so not all of it need apply to this organism.
Class: Metabolism > Metabolism of terpenoids and polyketides

[C5 isoprenoid biosynthesis, non-mevalonate pathway (module M00096, complete in this genome)]
(1) D-Glyceraldehyde 3-phosphate + Pyruvate <=> 1-Deoxy-D-xylulose 5-phosphate. Pyruvate + D-Glyceraldehyde 3-phosphate <=> 1-Deoxy-D-xylulose 5-phosphate + CO2 (R05636, EC 2.2.1.7). Catalysed by 1-deoxy-D-xylulose-5-phosphate synthase: EH207_04645.
(2) 1-Deoxy-D-xylulose 5-phosphate => 2-C-Methyl-D-erythritol 4-phosphate. 2-C-Methyl-D-erythritol 4-phosphate + NADP+ <=> 1-Deoxy-D-xylulose 5-phosphate + NADPH + H+ (R05688, EC 1.1.1.267). Catalysed by 1-deoxy-D-xylulose-5-phosphate reductoisomerase: EH207_03765.
(3) 2-C-Methyl-D-erythritol 4-phosphate => 4-(Cytidine 5'-diphospho)-2-C-methyl-D-erythritol. 2-C-Methyl-D-erythritol 4-phosphate + CTP <=> 4-(Cytidine 5'-diphospho)-2-C-methyl-D-erythritol + Diphosphate (R05633, EC 2.7.7.60). Catalysed by 2-C-methyl-D-erythritol 4-phosphate cytidylyltransferase: EH207_13490.
(4) 4-(Cytidine 5'-diphospho)-2-C-methyl-D-erythritol => 2-Phospho-4-(cytidine 5'-diphospho)-2-C-methyl-D-erythritol. 4-(Cytidine 5'-diphospho)-2-C-methyl-D-erythritol + ATP <=> 2-Phospho-4-(cytidine 5'-diphospho)-2-C-methyl-D-erythritol + ADP (R05634, EC 2.7.1.148). Catalysed by 4-diphosphocytidyl-2-C-methyl-D-erythritol kinase: EH207_08700.
(5) 2-Phospho-4-(cytidine 5'-diphospho)-2-C-methyl-D-erythritol => 2-C-Methyl-D-erythritol 2,4-cyclodiphosphate. 2-Phospho-4-(cytidine 5'-diphospho)-2-C-methyl-D-erythritol <=> 2-C-Methyl-D-erythritol 2,4-cyclodiphosphate + CMP (R05637, EC 4.6.1.12). Catalysed by 2-C-methyl-D-erythritol 2,4-cyclodiphosphate synthase: EH207_13485.
(6) 2-C-Methyl-D-erythritol 2,4-cyclodiphosphate => 1-Hydroxy-2-methyl-2-butenyl 4-diphosphate. 2-C-Methyl-D-erythritol 2,4-cyclodiphosphate + 2 Reduced ferredoxin <=> 1-Hydroxy-2-methyl-2-butenyl 4-diphosphate + H2O + 2 Oxidized ferredoxin (R08689, EC 1.17.7.1). Catalysed by (E)-4-hydroxy-3-methylbut-2-enyl-diphosphate synthase: EH207_12825. Alternatively: 1-Hydroxy-2-methyl-2-butenyl 4-diphosphate + H2O + Oxidized flavodoxin <=> 2-C-Methyl-D-erythritol 2,4-cyclodiphosphate + Reduced flavodoxin (R10859, EC 1.17.7.3). Catalysed by (E)-4-hydroxy-3-methylbut-2-enyl-diphosphate synthase: EH207_12825.
(7) 1-Hydroxy-2-methyl-2-butenyl 4-diphosphate => Isopentenyl diphosphate. 1-Hydroxy-2-methyl-2-butenyl 4-diphosphate + 2 Reduced ferredoxin + 2 H+ <=> Isopentenyl diphosphate + 2 Oxidized ferredoxin + H2O (R05884, EC 1.17.7.4). Catalysed by 4-hydroxy-3-methylbut-2-en-1-yl diphosphate reductase: EH207_14475.
(8) Isopentenyl diphosphate <=> Dimethylallyl diphosphate (R01123, EC 5.3.3.2). Catalysed by isopentenyl-diphosphate Delta-isomerase: EH207_10695.

[C10-C20 isoprenoid biosynthesis, bacteria (module M00364, complete in this genome)]
(1) Dimethylallyl diphosphate + Isopentenyl diphosphate => Geranyl diphosphate. Dimethylallyl diphosphate + Isopentenyl diphosphate <=> Diphosphate + Geranyl diphosphate (R01658, EC 2.5.1.1). Catalysed by farnesyl diphosphate synthase: EH207_04650.
(2) Geranyl diphosphate + Isopentenyl diphosphate => trans,trans-Farnesyl diphosphate. Geranyl diphosphate + Isopentenyl diphosphate <=> Diphosphate + trans,trans-Farnesyl diphosphate (R02003, EC 2.5.1.10). Catalysed by farnesyl diphosphate synthase: EH207_04650.
(3) trans,trans-Farnesyl diphosphate + Isopentenyl diphosphate => Geranylgeranyl diphosphate. Reaction R02061. No gene is listed for this step.

[Further reactions]
- Acetyl-CoA <=> Acetoacetyl-CoA. 2 Acetyl-CoA <=> CoA + Acetoacetyl-CoA (R00238, EC 2.3.1.9). Catalysed by acetyl-CoA C-acetyltransferase: EH207_03325, EH207_03345.
- trans-Anhydromevalonate 5-phosphate => Isopentenyl phosphate. trans-Anhydromevalonate 5-phosphate <=> Isopentenyl phosphate + CO2 (R12895, EC 4.1.1.126). Catalysed by flavin prenyltransferase: EH207_11920.
- 1-Hydroxy-2-methyl-2-butenyl 4-diphosphate => Dimethylallyl diphosphate. Dimethylallyl diphosphate + 2 Oxidized ferredoxin + H2O <=> 1-Hydroxy-2-methyl-2-butenyl 4-diphosphate + 2 Reduced ferredoxin + 2 H+ (R08210, EC 1.17.7.4). Catalysed by 4-hydroxy-3-methylbut-2-en-1-yl diphosphate reductase: EH207_14475.
- trans,trans-Farnesyl diphosphate => di-trans,poly-cis-Undecaprenyl diphosphate. trans,trans-Farnesyl diphosphate + 8 Isopentenyl diphosphate <=> di-trans,poly-cis-Undecaprenyl diphosphate + 8 Diphosphate (R06447, EC 2.5.1.31). Catalysed by undecaprenyl diphosphate synthase: EH207_03770.
- trans,trans-Farnesyl diphosphate => all-trans-Octaprenyl diphosphate. trans,trans-Farnesyl diphosphate + 5 Isopentenyl diphosphate <=> all-trans-Octaprenyl diphosphate + 5 Diphosphate (R09248, EC 2.5.1.90). Catalysed by octaprenyl-diphosphate synthase: EH207_02340.

[Modules complete in this genome]
- C10-C20 isoprenoid biosynthesis, bacteria (M00364)
- C5 isoprenoid biosynthesis, non-mevalonate pathway (M00096)
